Butanoate metabolism - Bemisia tabaci (sweet potato whitefly)
KEGG pathway btab00650
Organism: Bemisia tabaci (sweet potato whitefly) (Eukaryotes > Animals > Insects > other Insecta)
Genes are placed on KEGG's reference pathway by orthology. The organism may not use every step.
Class: Metabolism > Carbohydrate metabolism

## GABA (gamma-Aminobutyrate) shunt (module M00027, complete in this genome)
(1) L-Glutamate => 4-Aminobutanoate. L-Glutamate <=> 4-Aminobutanoate + CO2 (R00261, EC 4.1.1.15). Catalysed by glutamate decarboxylase: Gad1 (109040057).
(2) 4-Aminobutanoate <=> Succinate semialdehyde. 4-Aminobutanoate + 2-Oxoglutarate <=> Succinate semialdehyde + L-Glutamate (R01648, EC 2.6.1.19). Catalysed by 4-aminobutyrate aminotransferase / (S)-3-amino-2-methylpropionate transaminase: Gabat (109043211).
(3) Succinate semialdehyde => Succinate. Succinate semialdehyde + NAD+ + H2O <=> Succinate + NADH + H+ (R00713, EC 1.2.1.24). Catalysed by succinate-semialdehyde dehydrogenase: Ssadh (109039045), 109042090, 109043493.

## Ketone body biosynthesis, acetyl-CoA => acetoacetate/3-hydroxybutyrate/acetone (module M00088, partly present)
(1) Acetyl-CoA <=> Acetoacetyl-CoA. 2 Acetyl-CoA <=> CoA + Acetoacetyl-CoA (R00238, EC 2.3.1.9). Catalysed by acetyl-CoA C-acetyltransferase: 109030380, Acat1 (109031321), 109035957.
(2) Acetoacetyl-CoA + Acetyl-CoA => (S)-3-Hydroxy-3-methylglutaryl-CoA. (S)-3-Hydroxy-3-methylglutaryl-CoA + CoA <=> Acetyl-CoA + H2O + Acetoacetyl-CoA (R01978, EC 2.3.3.10). Catalysed by hydroxymethylglutaryl-CoA synthase: 109038748.
(3) (S)-3-Hydroxy-3-methylglutaryl-CoA => Acetoacetate + Acetyl-CoA. (S)-3-Hydroxy-3-methylglutaryl-CoA <=> Acetyl-CoA + Acetoacetate (R01360, EC 4.1.3.4). Catalysed by hydroxymethylglutaryl-CoA lyase: Hmgcl (109034137).
(4) Acetoacetate <=> (R)-3-Hydroxybutanoate. (R)-3-Hydroxybutanoate + NAD+ <=> Acetoacetate + NADH + H+ (R01361, EC 1.1.1.30). Catalysed by 3-hydroxybutyrate dehydrogenase: 109029959, 109032432.
(5) From the product of step 3: Acetoacetate => Acetone. Reaction R01366. No gene is listed for this step.

## Further reactions
Acetoacetate <=> Acetoacetyl-CoA. Succinyl-CoA + Acetoacetate <=> Succinate + Acetoacetyl-CoA (R00410, EC 2.8.3.5). Catalysed by 3-oxoacid CoA-transferase: SCOT (109035025).
Butanoyl-CoA => Crotonoyl-CoA. Butanoyl-CoA + FAD <=> FADH2 + Crotonoyl-CoA (R01175, EC 1.3.8.1). Catalysed by butyryl-CoA dehydrogenase: Arc42 (109039783).
Crotonoyl-CoA <=> (S)-3-Hydroxybutanoyl-CoA. (S)-3-Hydroxybutanoyl-CoA <=> Crotonoyl-CoA + H2O (R03026, EC 4.2.1.17). Catalysed by enoyl-CoA hydratase: 109038129; enoyl-CoA hydratase / long-chain 3-hydroxyacyl-CoA dehydrogenase: 109036133.
(S)-3-Hydroxybutanoyl-CoA <=> Acetoacetyl-CoA. (S)-3-Hydroxybutanoyl-CoA + NAD+ <=> Acetoacetyl-CoA + NADH + H+ (R01975, EC 1.1.1.35). Catalysed by 3-hydroxyacyl-CoA dehydrogenase: 109035749.
2-Oxoglutarate => 2-Hydroxyglutarate. 2-Hydroxyglutarate + FAD <=> 2-Oxoglutarate + FADH2 (R03534, EC 1.1.99.2). Catalysed by 2-hydroxyglutarate dehydrogenase: L2HGDH (109034234).

## Modules complete in this genome
GABA (gamma-Aminobutyrate) shunt (M00027)
